A KEGG organism pathway
Organism: Larimichthys crocea (large yellow croaker) (Eukaryotes > Animals > Fishes > other Teleostei)
Derived from the reference map by orthology, which does not show that the pathway is active here.

[Genes]
fap (104920061): dipeptidyl peptidase 4-like [K01278; EC 3.4.14.5]
104926392: dipeptidyl peptidase 4 [K01278; EC 3.4.14.5]
egfra (104917709): epidermal growth factor receptor [K04361; EC 2.7.10.1]
104937534: melanoma receptor tyrosine-protein kinase [K04361; EC 2.7.10.1]
cldn14 (104918654): claudin-14 isoform X2 [K06087]
cldn20 (104919288): claudin-20 [K06087]
cldn7b (104920020): claudin-7 [K06087]
cldn11a (104920048): claudin-11 [K06087]
cldn23.1 (104920087): claudin-23 [K06087]
104920251: claudin-19 [K06087]
cldn1 (104920908): claudin-1 [K06087]
cldn18 (104920926): claudin-18 [K06087]
cldn26 (104921243): putative claudin-24 [K06087]
cldn35 (104921521): claudin-4 [K06087]
cldn5a (104921647): claudin-5 [K06087]
104922687: claudin-10 [K06087]
cldn10l2 (104922688): claudin-10 [K06087]
104922690: claudin-10 [K06087]
cldn12 (104923054): claudin-12 [K06087]
cldn8.1 (104923281): claudin-8 [K06087]
cldn8.2 (104923282): claudin-8 [K06087]
104923283: claudin-17 [K06087]
cldn2 (104924070): claudin-14 [K06087]
104924072: claudin-20 [K06087]
cldn3c (104925790): claudin-3 [K06087]
cldn3d (104925791): claudin-4 [K06087]
104925792: claudin-4 [K06087]
104925793: claudin-4 [K06087]
cldn29 (104925794): claudin-4 [K06087]
104925795: claudin-like protein ZF-A89 [K06087]
104925796: claudin-4 [K06087]
104925797: claudin-4 [K06087]
104925798: claudin-4 [K06087]
104925799: claudin-4 [K06087]
cldn15a (104927604): claudin-15 [K06087]
104927863: claudin-9 [K06087]
104928280: putative claudin-24 [K06087]
cldn34a (104928281): claudin-34 [K06087]
cldni (104930709): claudin-4 [K06087]
cldn7a (104930852): claudin-7-A [K06087]
cldn15lb (104933379): claudin-1 [K06087]
cldn11b (104933881): claudin-11 [K06087]
cldna (104934288): claudin-4 [K06087]
cldnj (104934293): claudin-4 [K06087]
104934294: claudin-3 [K06087]
cldn10e (104934884): claudin-10 [K06087]
104934885: claudin-10 [K06087]
cldn10d (104934886): claudin-10 [K06087]
cldn10a (104934889): claudin-10 [K06087]
cldn15la (104937175): claudin-15 [K06087]
cldn5b (104937353): claudin-5 [K06087]
104938459: claudin-34 isoform X1 [K06087]
cldn19 (104939530): claudin-19 isoform X1 [K06087]
104940021: claudin-18 isoform X2 [K06087]
104940046: claudin-15 isoform X1 [K06087]
cldn23l (104940398): claudin-23 [K06087]
109136656: claudin-4 [K06087]
cldnk (109139877): claudin-6-like [K06087]
109141339: claudin-3 [K06087]
109141340: claudin-4 [K06087]
109141342: claudin-4 [K06087]
cldnf (109141672): claudin-4-like [K06087]
109141673: claudin-4-like [K06087]
109141674: claudin-4 [K06087]
109141675: claudin-4 [K06087]
109141676: claudin-4 [K06087]
109141678: claudin-4 isoform X1 [K06087]
zgc:154006 (104920958): occludin isoform X1 [K06088]
si:ch73-61d6.3 (104921850): occludin [K06088]
oclnb (104926565): occludin [K06088]
oclna (104936935): occludin-like [K06088]
hspg2 (104928635): basement membrane-specific heparan sulfate proteoglycan core protein isoform X1 [K06255]
cd9r (104934369): CD81 antigen isoform X1 [K06460]
cd9a (104935967): CD9 antigen isoform X1 [K06460]
cd9b (104935989): CD9 antigen [K06460]
104935520: CD63 antigen [K06497]
cd63 (109141882): CD63 antigen [K06497]
104921434: CD81 antigen [K06508]
104932024: CD81 antigen [K06508]
lamp1a (104919994): lysosome-associated membrane glycoprotein 1 [K06528]
lamp1b (104932090): lysosome-associated membrane glycoprotein 1 [K06528]
epcam (109138085): epithelial cell adhesion molecule [K06737]
tsg101a (104920462): tumor susceptibility gene 101 protein [K12183]
104933698: LOW QUALITY PROTEIN: charged multivesicular body protein 4b [K12194]
chmp4ba (104936175): charged multivesicular body protein 4b [K12194]
104937184: charged multivesicular body protein 4b isoform X2 [K12194]
vps4b (104918295): vacuolar protein sorting-associated protein 4B isoform X1 [K12196]
104919108: vacuolar protein sorting-associated protein 4B [K12196]
vps4a (104937186): vacuolar protein sorting-associated protein 4A [K12196]
104920599: charged multivesicular body protein 1b-2 [K12197]
chmp1a (104937183): charged multivesicular body protein 1a [K12197]
chmp1b (104940072): charged multivesicular body protein 1b [K12197]
pdcd6ip (104922085): programmed cell death 6-interacting protein isoform X1 [K12200]
ldlrb (104926679): low-density lipoprotein receptor [K12473]
ldlra (104932223): low-density lipoprotein receptor [K12473]
scarb1 (104934123): scavenger receptor class B member 1 isoform X1 [K13885]
slc10a1 (104926716): sodium/bile acid cotransporter-like [K14341]
chmp7 (104937440): charged multivesicular body protein 7 [K15053]
ist1 (104919240): vacuolar protein sorting-associated protein IST1 [K19476]
tgoln2 (104921721): fibroin heavy chain [K27870]

The pathway described above: Virion - Hepatitis viruses - Larimichthys crocea (large yellow croaker)
KEGG pathway lco03272
Class: Genetic Information Processing > Information processing in viruses
